MapMan bin: Chromatin organisation > post-translational histone modification > histone deacetylation > HD1 histone deacetylase family
Species: Asparagus officinalis
Database: MapMan bin assignment (PLAZA 5.0)
Identifier: 12.3.2.1
Parent bin: Chromatin organisation > post-translational histone modification > histone deacetylation
Child terms with annotated genes: Chromatin organisation > post-translational histone modification > histone deacetylation > HD1 histone deacetylase family > class-I histone deacetylase activities (14); Chromatin organisation > post-translational histone modification > histone deacetylation > HD1 histone deacetylase family > class-II histone deacetylase (3); Chromatin organisation > post-translational histone modification > histone deacetylation > HD1 histone deacetylase family > class-III histone deacetylase (1)

Chromatin organisation > post-translational histone modification > histone deacetylation > HD1 histone deacetylase family > class-I histone deacetylase activities (14):
evm.TU.AsparagusV1_01.2263.V1.1, evm.TU.AsparagusV1_10.1409.V1.1, evm.TU.AsparagusV1_03.3063.V1.1, evm.TU.AsparagusV1_08.1343.V1.1, evm.TU.AsparagusV1_10.939.V1.1, evm.TU.AsparagusV1_08.2800.V1.1, evm.TU.AsparagusV1_01.2813.V1.1, evm.TU.AsparagusV1_07.498.V1.1, evm.TU.AsparagusV1_04.1842.V1.1, evm.TU.AsparagusV1_01.1149.V1.1, evm.TU.AsparagusV1_01.2685.V1.1, evm.TU.AsparagusV1_02.853.V1.1, evm.TU.AsparagusV1_03.2584.V1.1, evm.TU.AsparagusV1_10.1681.V1.1

Chromatin organisation > post-translational histone modification > histone deacetylation > HD1 histone deacetylase family > class-II histone deacetylase (3):
- evm.TU.AsparagusV1_03.441.V1.1
- evm.TU.AsparagusV1_08.1536.V1.1
- evm.TU.AsparagusV1_10.1681.V1.1

Chromatin organisation > post-translational histone modification > histone deacetylation > HD1 histone deacetylase family > class-III histone deacetylase (1):
- evm.TU.AsparagusV1_06.1100.V1.1
